Pathway: RNA polymerase - Mycobacterium shottsii
KEGG pathway msho03020
Organism: Mycobacterium shottsii (Prokaryotes > Bacteria > Actinomycetota > Mycobacterium)
The steps and any description are KEGG's general ones. This genome's genes are matched to them by orthology.
Class: Genetic Information Processing > Transcription

Genes
rpoB (MSHO_27790): DNA-directed RNA polymerase subunit beta [K03043; EC 2.7.7.6]
rpoC (MSHO_27800): DNA-directed RNA polymerase subunit beta' [K03046; EC 2.7.7.6]
rpoA (MSHO_28920): DNA-directed RNA polymerase subunit alpha [K03040; EC 2.7.7.6]
rpoZ (MSHO_34430): DNA-directed RNA polymerase subunit omega [K03060; EC 2.7.7.6]
